IMP biosynthesis via salvage pathway in Pseudooceanicola lipolyticus

Class: Purine metabolism. Proteins placed by automatic annotation (unreviewed entries).

Sub-pathway: IMP from hypoxanthine
Step 1 of 1: hypoxanthine phosphoribosyltransferase (EC 2.4.2.8). Genes: hpt (CVM52_24955, A0A2M8ITR3)
  GMP + diphosphate = guanine + 5-phospho-alpha-D-ribose 1-diphosphate [RHEA:25424]
  IMP + diphosphate = hypoxanthine + 5-phospho-alpha-D-ribose 1-diphosphate [RHEA:17973]
